Organism: Vigna unguiculata

Inferred computationally, by protein orthology, from the curated rice pathway; names of forms and residue numbers follow that pathway's proteins.

Steps, following the curated links (steps without a link are placed after those that make their inputs):

Step 1. 4-coumaroyl-CoA+shikimate+coumaroyl-CoA->4-coumaroylshikimate+coenzyme A
4-coumaroyl-CoA + SKM + coumaroyl-CoA → 4-coumaroylshikimate + CoA-SH
Location: cytosol
Catalyst: Homologues of hydroxycinnamoyl-CoA:shikimate/quinate hydroxycinnamoyltransferase (LOC_OS02G39850.1), acyltransferase activity, transferring groups other than amino-acyl groups (EC 2.3.1)
Where:
  SKM = shikimic acid
  4-coumaroylshikimate = 4-coumaroylshikimic acid
  CoA-SH = coenzyme A(4-)
  Homologues of hydroxycinnamoyl-CoA:shikimate/quinate hydroxycinnamoyltransferase (LOC_OS02G39850.1) = any of Vigun05g210600.v1.2, Vigun10g197100.v1.2, Vigun05g211300.v1.2, Vigun05g300700.v1.2
Followed by: step 2

Step 2. 4-coumaroylshikimate+NADPH+O2->caffeoylshikimate+NADP++H2O
4-coumaroylshikimate + NADPH + H+ + O2 → caffeoylshikimate + NADP+ + H2O
Location: cytosol
Catalyst: Vigun01g102500.v1.2, monooxygenase activity
Followed by: step 3

Step 3. caffeoylshikimate+coenzyme A->caffeoyl-CoA+shikimate
caffeoylshikimate + CoA-SH → caffeoyl-CoA + SKM
Location: cytosol
Catalyst: Homologues of hydroxycinnamoyl-CoA:shikimate/quinate hydroxycinnamoyltransferase (LOC_OS02G39850.1), acyltransferase activity, transferring groups other than amino-acyl groups (EC 2.3.1)

Step 4. 4-coumaroyl-CoA+quinate+coumaroyl-CoA->4-coumaroylquinate+coenzyme A
4-coumaroyl-CoA + quinate + coumaroyl-CoA → 4-coumaroylquinate + CoA-SH
Location: cytosol
Catalyst: Homologues of hydroxycinnamoyl-CoA:shikimate/quinate hydroxycinnamoyltransferase (LOC_OS02G39850.1), acyltransferase activity, transferring groups other than amino-acyl groups (EC 2.3.1)
Where:
  quinate = (-)-quinic acid
Followed by: step 5

Step 5. 4-coumaroylquinate+NADPH+O2->caffeoylquinate+NADP++H2O
4-coumaroylquinate + NADPH + H+ + O2 → caffeoylquinate + NADP+ + H2O
Location: cytosol
Catalyst: Vigun01g102500.v1.2, monooxygenase activity
Followed by: step 6

Step 6. caffeoylquinate+coenzyme A->caffeoyl-CoA+quinate
caffeoylquinate + CoA-SH → caffeoyl-CoA + quinate
Location: cytosol
Catalyst: Homologues of hydroxycinnamoyl-CoA:shikimate/quinate hydroxycinnamoyltransferase (LOC_OS02G39850.1), acyltransferase activity, transferring groups other than amino-acyl groups (EC 2.3.1)

Step 7. 4-coumaroyl-CoA+coumaroyl-CoA+NADPH->coumaraldehyde+NADP++coenzyme A
4-coumaroyl-CoA + coumaroyl-CoA + NADPH + H+ → coumaraldehyde + NADP+ + CoA-SH
Location: cytosol
Catalyst: Homologues of cinnamoyl-CoA reductase (LOC_OS08G34280.1), cinnamoyl-CoA reductase (NADP+) activity (EC 1.2.1.44)
Where:
  Homologues of cinnamoyl-CoA reductase (LOC_OS08G34280.1) = any of Vigun05g299100.v1.2, Vigun10g195300.v1.2
Followed by: step 8

Step 8. coumaraldehyde+NADPH->coumaryl-alcohol+NADP+
coumaraldehyde + NADPH + H+ → coumaryl-alcohol + NADP+
Location: cytosol

Step 9. feruloyl-CoA+NADPH->coniferyl aldehyde+NADP++coenzyme A
feruloyl-CoA + NADPH → coniferyl aldehyde + NADP+ + CoA-SH
Location: cytosol
Catalyst: Homologues of cinnamoyl-CoA reductase (LOC_OS08G34280.1), cinnamoyl-CoA reductase (NADP+) activity (EC 1.2.1.44)
Where:
  feruloyl-CoA = trans-feruloyl-CoA
Followed by: step 10, step 11

Step 10. coniferyl aldehyde+NADPH+O2->5-hydroxy-coniferaldehyde+NADP++H2O
NADPH + O2 + H+ + coniferyl aldehyde → 5-hydroxy-coniferaldehyde + NADP+ + H2O
Location: cytosol
Catalyst: Homologues of cytochrome P450 (LOC_OS10G36848.1), monooxygenase activity
Where:
  Homologues of cytochrome P450 (LOC_OS10G36848.1) = any of Vigun02g125300.v1.2, Vigun03g261500.v1.2

Step 11. coniferyl aldehyde+NADPH->coniferyl alcohol+NADP+
coniferyl aldehyde + NADPH + H+ → coniferyl alcohol + NADP+
Location: cytosol
Catalyst: Vigun07g257500.v1.2, cinnamyl-alcohol dehydrogenase activity (EC 1.1.1.195)
Where:
  coniferyl alcohol = coniferol

Step 12. sinapaldehyde+NADPH->sinapyl-alcohol+NADP+
sinapaldehyde + NADPH + H+ → sinapyl-alcohol + NADP+
Location: cytosol
Catalyst: Vigun07g257500.v1.2, cinnamyl-alcohol dehydrogenase activity (EC 1.1.1.195)
Where:
  sinapaldehyde = (E)-sinapaldehyde

Participating genes (10): Vigun01g102500.v1.2, Vigun02g125300.v1.2, Vigun03g261500.v1.2, Vigun05g210600.v1.2, Vigun05g211300.v1.2, Vigun05g299100.v1.2, Vigun05g300700.v1.2, Vigun07g257500.v1.2, Vigun10g195300.v1.2, Vigun10g197100.v1.2

These steps make up the pathway: Phenylpropanoid biosynthesis
Plant Reactome R-VUN-1119316; GO: phenylpropanoid biosynthetic process (GO:0009699)

Part of: Secondary metabolism